Organism: Spirodela polyrhiza
Source: MapMan bin assignment (PLAZA 5.0)

Alpha-type carbonic anhydrase (1):
Spipo7G0035900

Beta-type carbonic anhydrase (1):
Spipo4G0017000

MapMan bin: Photosynthesis > carbon dioxide-bicarbonate interconversion
Identifier: 1.5
Parent bin: Photosynthesis
Child terms with annotated genes: Photosynthesis > carbon dioxide-bicarbonate interconversion > alpha-type carbonic anhydrase (1); Photosynthesis > carbon dioxide-bicarbonate interconversion > beta-type carbonic anhydrase (1)
